HDMs demethylate histones

Organism: Sus scrofa
Source: Reactome R-SSC-3214842

Inferred computationally, by protein orthology, from the curated human pathway; names of forms and residue numbers follow that pathway's proteins.

References, PMID: 11165500, 16603237, 17825402, 17713478, 17851529, 17320163, 16362057, 16738407, 17320161, 17320160, 17761849, 23142576, 16261189, 17500065, 17310255, 19574390, 16732292, 17311883, 16603238, 22615488, 16732293, 17351631, 11740497, 17947579

Parent pathway: Chromatin modifying enzymes

Steps (the source gives no order; links and order are inferred where one step's product is used by another):

Reaction 1: KDM4A, KDM4B, KDM4C, KDM4D, MINA demethylate Me3K10-histone H3
Inputs: 2OG + O2 + Me3K10-histone H3
Outputs: Me2K10-histone H3 + CO2 + SUCCA + CH2O
Takes place in: nucleoplasm
Catalysed by: KDM4A, KDM4B, KDM4C, KDM4D, MINA, histone demethylase activity
Where:
  2OG = 2-oxoglutarate(2-)
  Me3K10-histone H3 = any of HIST1H3E (H3C4) {N6,N6,N6-trimethyl-L-lysine at 10}, H3C15 (H3C14)(2-136) {N6,N6,N6-trimethyl-L-lysine at 10}
  Me2K10-histone H3 = any of HIST1H3E (H3C4) {N6,N6-dimethyl-L-lysine at 10}, H3C15 (H3C14)(2-136) {N6,N6-dimethyl-L-lysine at 10}
  SUCCA = succinate(2-)
  CH2O = formaldehyde
  KDM4A, KDM4B, KDM4C, KDM4D, MINA = any of KDM4A, KDM4B, KDM4C, A0A287AC28, RIOX2
References, PMID: 19502796, 16732292, 16603238, 16732293, 16738407
Next: step 2, step 3

Reaction 2: KDM3A, KDM3B, KDM7A, PHF2:ARID5B, PHF8 demethylate Me2K10-histone H3
Inputs: Me2K10-histone H3 + 2OG + O2
Outputs: MeK10-replicative histone H3 + CO2 + SUCCA + CH2O
Takes place in: nucleoplasm
Catalysed by: KDM3A,KDM3B,KDM7A,PHF2:ARID5B,PHF8, histone demethylase activity
Where:
  MeK10-replicative histone H3 = any of HIST1H3E (H3C4) {N6-methyl-L-lysine at 10}, H3C15 (H3C14)(2-136) {N6-methyl-L-lysine at 10}
  KDM3A,KDM3B,KDM7A,PHF2:ARID5B,PHF8 = any of KDM3A, KDM3B, KDM7A, PHF8-1, PHF2:ARID5B
  PHF2:ARID5B = complex of ARID5B, PHF2
References, PMID: 20084082, 16603237, 20622853, 20023638, 20421419, 22615488, 20129925, 20346720, 19843542, 21532585, 20622854, 20208542
Next: step 4

Reaction 3: KDM4A, KDM4B, KDM4C, KDM4D demethylate Me2K10-histone H3
Inputs: Me2K10-histone H3 + 2OG + O2
Outputs: MeK10-replicative histone H3 + CO2 + SUCCA + CH2O
Takes place in: nucleoplasm
Catalysed by: KDM4A, KDM4B, KDM4C, KDM4D, MINA, histone demethylase activity
References, PMID: 19502796, 16732292, 16603238, 16732293, 16738407
Next: step 4

Reaction 4: KDM3A, KDM3B, KDM7A, PHF2:ARID5B, PHF8 demethylate MeK10-histone H3
Inputs: 2OG + MeK10-replicative histone H3 + O2
Outputs: CO2 + Replicative histone H3 + SUCCA + CH2O
Takes place in: nucleoplasm
Catalysed by: KDM3A,KDM3B,KDM7A,PHF2:ARID5B,PHF8, histone demethylase activity
Where:
  Replicative histone H3 = any of HIST1H3E (H3C4), H3C15 (H3C14)(1-136)
References, PMID: 20084082, 16603237, 20622853, 20023638, 20421419, 22615488, 20129925, 20346720, 19843542, 21532585, 20622854, 20208542

Reaction 5: KDM5A-D demethylate Me3K5-histone H3
Inputs: 2OG + O2 + Me3K5-histone H3
Outputs: Me2K5-histone H3 + CO2 + SUCCA + CH2O
Takes place in: nucleoplasm
Catalysed by: KDM5A-D, histone demethylase activity
Where:
  Me3K5-histone H3 = any of H3C15 (H3C14)(2-136) {N6,N6,N6-trimethyl-L-lysine at 5}, HIST1H3E (H3C4) {N6,N6,N6-trimethyl-L-lysine at 5}
  Me2K5-histone H3 = any of HIST1H3E (H3C4) {N6,N6-dimethyl-L-lysine at 5}, H3C15 (H3C14)(2-136) {N6,N6-dimethyl-L-lysine at 5}
  KDM5A-D = any of KDM5A, KDM5B, KDM5C, KDM5D
References, PMID: 17320160, 17310255, 17311883, 17320163, 17351631, 17320161
Next: step 6, step 7

Reaction 6: KDM1A, KDM1B demethylate Me2K5-histone H3
Inputs: Me2K5-histone H3
Outputs: MeK5-histone H3 + CH2O
Takes place in: nucleoplasm
Catalysed by: KDM1A,KDM1B, histone demethylase activity
Where:
  MeK5-histone H3 = any of HIST1H3E (H3C4) {N6-methyl-L-lysine at 5}, H3C15 (H3C14)(2-136) {N6-methyl-L-lysine at 5}
  KDM1A,KDM1B = any of KDM1A, KDM1B
References, PMID: 17851108, 16079795, 16079794, 15620353, 18440794, 19727073, 16362057, 19395867
Next: step 8

Reaction 7: KDM5A-D demethylate Me2K5-histone H3
Inputs: 2OG + Me2K5-histone H3 + O2
Outputs: MeK5-histone H3 + CO2 + SUCCA + CH2O
Takes place in: nucleoplasm
Catalysed by: KDM5A-D, histone demethylase activity
References, PMID: 17320160, 17310255, 17311883, 17320163, 17351631, 17320161
Next: step 8

Reaction 8: KDM1A, KDM1B demethylate MeK5-histone H3
Inputs: MeK5-histone H3
Outputs: Replicative histone H3 + CH2O
Takes place in: nucleoplasm
Catalysed by: KDM1A,KDM1B, histone demethylase activity
References, PMID: 17851108, 16079795, 16079794, 15620353, 18440794, 19727073, 16362057, 19395867

Reaction 9: KDM6A, KDM6B, KDM7A demethylate Me3K28-histone H3
Inputs: 2OG + Me3K28-histone H3 + O2
Outputs: Me2K28-histone H3 + CO2 + SUCCA + CH2O
Takes place in: nucleoplasm
Catalysed by: KDM6A,KDM6B,KDM6C,KDM7A, histone demethylase activity
Where:
  Me3K28-histone H3 = any of HIST1H3E (H3C4) {N6,N6,N6-trimethyl-L-lysine at 28}, H3C15 (H3C14)(2-136) {N6,N6,N6-trimethyl-L-lysine at 28}
  Me2K28-histone H3 = any of HIST1H3E (H3C4) {N6,N6-dimethyl-L-lysine at 28}, H3C15 (H3C14)(2-136) {N6,N6-dimethyl-L-lysine at 28}
  KDM6A,KDM6B,KDM6C,KDM7A = any of KDM6A, KDM6B, KDM7A
References, PMID: 17761849, 20084082, 17500065, 20023638, 17825402, 24798337, 17713478, 17851529
Next: step 10

Reaction 10: KDM6A, KDM6B, KDM7A demethylate Me2K28-histone H3
Inputs: 2OG + O2 + Me2K28-histone H3
Outputs: MeK28-histone H3 + CO2 + SUCCA + CH2O
Takes place in: nucleoplasm
Catalysed by: KDM6A,KDM6B,KDM6C,KDM7A, histone demethylase activity
Where:
  MeK28-histone H3 = any of HIST1H3E (H3C4) {N6-methyl-L-lysine at 28}, H3C15 (H3C14)(2-136) {N6-methyl-L-lysine at 28}
References, PMID: 17761849, 20084082, 17500065, 20023638, 17825402, 24798337, 17713478, 17851529

Reaction 11: JMJD6 demethylates Me2sR4-HIST1H4
Inputs: 2OG + Me2sR4-HIST1H4 (H4C11) + O2
Outputs: MeR4-HIST1H4 (H4C11) + CO2 + SUCCA + CH2O
Takes place in: nucleoplasm
Catalysed by: JMJD6, histone demethylase activity
Where:
  Me2sR4-HIST1H4 (H4C11): with symmetric dimethyl-L-arginine at 4
  MeR4-HIST1H4 (H4C11): with omega-N-methyl-L-arginine at 4
References, PMID: 19574390, 24498420, 17947579, 24606677
Next: step 12

Reaction 12: JMJD6 demethylates MeR4-HIST1H4
Inputs: 2OG + O2 + MeR4-HIST1H4 (H4C11)
Outputs: HIST1H4 (H4C11) + CO2 + SUCCA + CH2O
Takes place in: nucleoplasm
Catalysed by: JMJD6, histone demethylase activity
References, PMID: 19574390, 24498420, 17947579, 24606677

Reaction 13: JMJD6 demethylates Me2R3-histone H3
Inputs: Me2aR3-histone H3 + 2OG + O2
Outputs: 2 MeR3-histone H3 + CO2 + SUCCA + CH2O
Takes place in: nucleoplasm
Catalysed by: JMJD6, histone demethylase activity
Where:
  Me2aR3-histone H3 = any of HIST1H3E (H3C4) {asymmetric dimethyl-L-arginine at 3}, H3C15 (H3C14)(2-136) {asymmetric dimethyl-L-arginine at 3}
  MeR3-histone H3 = any of HIST1H3E (H3C4) {omega-N-methyl-L-arginine at 3}, H3C15 (H3C14)(2-136) {omega-N-methyl-L-arginine at 3}
References, PMID: 19574390, 24498420, 17947579, 24606677
Next: step 14

Reaction 14: JMJD6 demethylates MeR3-histone H3
Inputs: 2OG + O2 + MeR3-histone H3
Outputs: CO2 + Replicative histone H3 + SUCCA + CH2O
Takes place in: nucleoplasm
Catalysed by: JMJD6, histone demethylase activity
References, PMID: 19574390, 24498420, 17947579, 24606677

Reaction 15: KDM2A, KDM2B, KDM4A demethylate Me2K37-histone H3
Inputs: Me2K37-histone H3 + 2OG + O2
Outputs: MeK37-histone H3 + CO2 + SUCCA + CH2O
Takes place in: nucleoplasm
Catalysed by: KDM2A, KDM2B, KDM4A, histone demethylase activity
Where:
  Me2K37-histone H3 = any of HIST1H3E (H3C4) {N6,N6-dimethyl-L-lysine at 37}, H3C15 (H3C14)(2-136) {N6,N6-dimethyl-L-lysine at 37}
  MeK37-histone H3 = any of HIST1H3E (H3C4) {N6-methyl-L-lysine at 37}, H3C15 (H3C14)(2-136) {N6-methyl-L-lysine at 37}
  KDM2A, KDM2B, KDM4A = any of KDM2A, KDM4A
References, PMID: 16732292, 29563586, 20457893, 16362057
Next: step 16

Reaction 16: KDM2A, KDM2B, KDM4A demethylate MeK37-histone H3
Inputs: 2OG + O2 + MeK37-histone H3
Outputs: CO2 + Replicative histone H3 + SUCCA + CH2O
Takes place in: nucleoplasm
Catalysed by: KDM2A, KDM2B, KDM4A, histone demethylase activity
References, PMID: 16732292, 16362057

Reaction 17: PHF8 demethylates MeK21-histone H4
Inputs: 2OG + MeK21-HIST1H4 (H4C11) + O2
Outputs: HIST1H4 (H4C11) + CO2 + SUCCA + CH2O
Takes place in: nucleoplasm
Catalysed by: PHF8-1, histone demethylase activity
Where:
  MeK21-HIST1H4 (H4C11): with N6-methyl-L-lysine at 21
References, PMID: 20622853, 19843542, 20622854

Genes (24): A0A287AC28, ARID5B, H3C14, H3C4, H4C11, JMJD6, KDM1A, KDM1B, KDM2A, KDM3A, KDM3B, KDM4A, KDM4B, KDM4C, KDM5A, KDM5B, KDM5C, KDM5D, KDM6A, KDM6B, KDM7A, PHF2, PHF8, RIOX2